Adenosylcobalamin biosynthesis in Propionibacterium ruminifibrarum

Class: Cofactor biosynthesis. Proteins placed by automatic annotation (unreviewed entries).

Sub-pathway: cob(II)yrinate a,c-diamide from precorrin-2 (aerobic route)
Step 9 of 10: hydrogenobyrinic acid a,c-diamide synthase (glutamine-hydrolyzing) (EC 6.3.5.9). Genes: cobB (PROPJV5_0354, A0A375I1S6)
  hydrogenobyrinate + 2 L-glutamine + 2 ATP + 2 H2O = hydrogenobyrinate a,c-diamide + 2 L-glutamate + 2 ADP + 2 phosphate + 2 H(+) [RHEA:12544]

Sub-pathway: cob(II)yrinate a,c-diamide from sirohydrochlorin (anaerobic route)
Step 2 of 10: cobalt-factor II C(20)-methyltransferase (EC 2.1.1.151). Genes: PROPJV5_1959 (A0A375I4B5)
  Co-precorrin-2 + S-adenosyl-L-methionine = Co-precorrin-3 + S-adenosyl-L-homocysteine + H(+) [RHEA:17997]
Step 6 of 10: cobalt-precorrin-5B (C(1))-methyltransferase (EC 2.1.1.195). Genes: cbiD (PROPJV5_1965, A0A375I2E3)
  Co-precorrin-5B + S-adenosyl-L-methionine = Co-precorrin-6A + S-adenosyl-L-homocysteine [RHEA:26285]

Sub-pathway: adenosylcobalamin from cob(II)yrinate a,c-diamide
Step 2 of 7: corrinoid adenosyltransferase (EC 2.5.1.17). Genes: PROPJV5_0199 (A0A375HZL6)
  2 cob(II)alamin + reduced [electron-transfer flavoprotein] + 2 ATP = 2 adenosylcob(III)alamin + 2 triphosphate + oxidized [electron-transfer flavoprotein] + 3 H(+) [RHEA:28671]
  2 cob(II)yrinate a,c diamide + reduced [electron-transfer flavoprotein] + 2 ATP = 2 adenosylcob(III)yrinate a,c-diamide + 2 triphosphate + oxidized [electron-transfer flavoprotein] + 3 H(+) [RHEA:11528]
Step 5 of 7: adenosylcobinamide-phosphate guanylyltransferase (EC 2.7.7.62); adenosylcobinamide kinase (EC 2.7.1.156). Genes: PROPJV5_0356 (A0A375I178)
  adenosylcob(III)inamide phosphate + GTP + H(+) = adenosylcob(III)inamide-GDP + diphosphate [RHEA:22712]
  adenosylcob(III)inamide + GTP = adenosylcob(III)inamide phosphate + GDP + H(+) [RHEA:15765]
  adenosylcob(III)inamide + ATP = adenosylcob(III)inamide phosphate + ADP + H(+) [RHEA:15769]
Step 7 of 7: adenosylcobinamide-GDP ribazoletransferase (EC 2.7.8.26). Genes: cobS (PROPJV5_0357, A0A375I290)
  alpha-ribazole 5'-phosphate + adenosylcob(III)inamide-GDP = adenosylcob(III)alamin 5'-phosphate + GMP + H(+) [RHEA:23560]
  alpha-ribazole + adenosylcob(III)inamide-GDP = adenosylcob(III)alamin + GMP + H(+) [RHEA:16049]

Not placed at a step:
Other members. Genes: cobD (PROPJV5_0351, A0A375HXT0), cobQ (PROPJV5_0352, A0A375HYH8), cbiM (PROPJV5_1214, A0A375I2C8), PROPJV5_1967 (A0A375I2D2), PROPJV5_1968 (A0A375I2U8), cbiN (PROPJV5_1215, A0A375I4B2), PROPJV5_1961 (A0A375I4H9), PROPJV5_1966 (A0A375I6W7)
